A KEGG organism pathway
Organism: Erythranthe guttata (spotted monkey flower) (Eukaryotes > Plants > Eudicots > Lopseed family)
Genes are placed on KEGG's reference pathway by orthology. The organism may not use every step.

Reactions
- (Glc)3 (GlcNAc)2 (Man)9 (PP-Dol)1 + Protein asparagine => Dolichyl diphosphate + (Glc)3 (GlcNAc)2 (Man)9 (Asn)1. Protein asparagine + G00008 <=> Dolichyl diphosphate + G00009 (R05976, EC 2.4.99.18). Catalysed by dolichyl-diphosphooligosaccharide---protein glycosyltransferase: STT3A (105965484), STT3B (105950444); dolichyl-diphosphooligosaccharide---protein glycosyltransferase subunit 1 (ribophorin I): 105953647, 105955702; dolichyl-diphosphooligosaccharide---protein glycosyltransferase subunit 2 (ribophorin II): HAP6 (105952153); dolichyl-diphosphooligosaccharide---protein glycosyltransferase subunit DAD1/OST2: 105950942, 105964502; dolichyl-diphosphooligosaccharide---protein glycosyltransferase subunit DDOST/WBP1: DGL1 (105974455); dolichyl-diphosphooligosaccharide---protein glycosyltransferase subunit MAGT1/TUSC3: 105962247; oligosaccharyltransferase complex subunit OSTC: 105949911; transmembrane protein 258: 105968163.
- (GlcNAc)2 (Man)9 (Asn)1 => (GlcNAc)2 (Man)8 (Asn)1. H2O + G00011 <=> D-Mannose + G10694 (R06722, EC 3.2.1.209). Catalysed by endoplasmic reticulum Man9GlcNAc2 1,2-alpha-mannosidase: MNS3 (105962464).
- (GlcNAc)2 (Man)8 (Asn)1 => (GlcNAc)2 (Man)5 (Asn)1. G10694 + 3 H2O <=> G00012 + 3 D-Mannose (R12479, EC 3.2.1.113). Catalysed by mannosyl-oligosaccharide alpha-1,2-mannosidase: MNS1 (105975687).
- (GlcNAc)2 (Man)5 (Asn)1 => (GlcNAc)3 (Man)5 (Asn)1. UDP-N-acetyl-D-glucosamine + G00012 <=> UDP + G00013 (R05983, EC 2.4.1.101). Catalysed by alpha-1,3-mannosyl-glycoprotein beta-1,2-N-acetylglucosaminyltransferase: CGL1 (105957836).
- (GlcNAc)3 (Man)5 (Asn)1 => (GlcNAc)3 (Man)3 (Asn)1. G00013 + 2 H2O <=> G00014 + 2 alpha-D-Mannose (R05984, EC 3.2.1.114). Catalysed by alpha-mannosidase II: GMII (105968893).
- (GlcNAc)3 (Man)3 (Asn)1 => (GlcNAc)4 (Man)3 (Asn)1. UDP-N-acetyl-D-glucosamine + G00014 <=> UDP + G00015 (R05985, EC 2.4.1.143). Catalysed by alpha-1,6-mannosyl-glycoprotein beta-1,2-N-acetylglucosaminyltransferase: 105949436, 105976627.
- (GlcNAc)4 (Man)3 (Asn)1 => (GlcNAc)4 (Man)3 (Xyl)1 (Asn)1. UDP-D-xylose + G00015 <=> UDP + G00179 (R06016, EC 2.4.2.38). Catalysed by glycoprotein 2-beta-D-xylosyltransferase: XYLT (105962061).
- (GlcNAc)4 (Man)3 (Xyl)1 (Asn)1 => (GlcNAc)4 (LFuc)1 (Man)3 (Xyl)1 (Asn)1. GDP-L-fucose + G00179 <=> GDP + G13056 (R09318, EC 2.4.1.214). Catalysed by glycoprotein 3-alpha-L-fucosyltransferase: 105957556.
- (GlcNAc)3 (LFuc)1 (Man)3 (Asn)1 => (GlcNAc)3 (LFuc)2 (Man)3. GDP-L-fucose + G10770 <=> GDP + G05477 (R11318, EC 2.4.1.214). Catalysed by glycoprotein 3-alpha-L-fucosyltransferase: 105957556.
- UDP-N-acetyl-D-glucosamine + N-Acetyl-D-glucosaminyldiphosphodolichol <=> UDP + N,N'-Chitobiosyldiphosphodolichol (R05970, EC 2.4.1.141). Catalysed by beta-1,4-N-acetylglucosaminyltransferase: 105958627; beta-1,4-N-acetylglucosaminyltransferase: 105968925.
- GDP-D-mannose + N,N'-Chitobiosyldiphosphodolichol <=> GDP + G00003 (R05972, EC 2.4.1.142). Catalysed by beta-1,4-mannosyltransferase: 105957105.
- GDP-D-mannose + G00003 <=> GDP + G00004 (R05973, EC 2.4.1.132). Catalysed by alpha-1,3/alpha-1,6-mannosyltransferase: 105970446.
- G00005 + GDP-D-mannose <=> G10526 + GDP (R06127, EC 2.4.1.131). Catalysed by alpha-1,2-mannosyltransferase: LEW3 (105977971).
- G10526 + GDP-D-mannose <=> G00006 + GDP (R06128, EC 2.4.1.131). Catalysed by alpha-1,2-mannosyltransferase: LEW3.
- GDP-D-mannose + G00004 <=> GDP + G00005 (R06238, EC 2.4.1.257). Catalysed by alpha-1,3/alpha-1,6-mannosyltransferase: 105970446.
- Dolichyl phosphate D-mannose + G00006 <=> Dolichyl phosphate + G10595 (R06258, EC 2.4.1.258). Catalysed by alpha-1,3-mannosyltransferase: ALG3 (105954033).
- Dolichyl phosphate D-mannose + G10596 <=> Dolichyl phosphate + G10597 (R06260, EC 2.4.1.260). Catalysed by alpha-1,6-mannosyltransferase: ALG12 (105954823).
- Dolichyl phosphate D-mannose + G10597 <=> Dolichyl phosphate + G00007 (R06261, EC 2.4.1.261). Catalysed by alpha-1,2-mannosyltransferase: EBS3 (105970434).

Interactions and regulation (reference wiring, genes placed by orthology)
- MNS3 is linked to MNS1 (relation type not given).
- MNS1 is linked to CGL1 (relation type not given).
- CGL1 is linked to GMII (relation type not given).
- GMII is linked to 105949436 [MGAT2]/105976627 [MGAT2] (relation type not given).
- 105949436 [MGAT2]/105976627 [MGAT2] is linked to XYLT (relation type not given).
- XYLT is linked to 105957556 [glycoprotein 3-alpha-L-fucosyltransferase] (relation type not given).
- 105957556 [glycoprotein 3-alpha-L-fucosyltransferase] is linked to 105967418 [GALT1]/105967632 [GALT1] and HEXO3 group (HEXO3, HEXO1, 105969500 [HEXA_B], 105952409 [HEXA_B]) (relation type not given).
- 105967418 [GALT1]/105967632 [GALT1] is linked to 105968236 [FUT13]/105974235 [FUT13] (relation type not given).
- 105968236 [FUT13]/105974235 [FUT13] is linked to HEXO3 group (relation type not given).

Other genes on the map
- 105967418: beta-1,3-galactosyltransferase 15-like [K14413; EC 2.4.1.-]
- 105967632: beta-1,3-galactosyltransferase 15-like [K14413; EC 2.4.1.-]
- 105968236: alpha-(1,4)-fucosyltransferase-like [K14412; EC 2.4.1.65]
- 105974235: alpha-(1,4)-fucosyltransferase [K14412; EC 2.4.1.65]
- HEXO3 (105955473): beta-hexosaminidase 3 isoform X1 [K12373; EC 3.2.1.52]
- 105969500: beta-hexosaminidase 2-like [K12373; EC 3.2.1.52]
- 105952409: beta-hexosaminidase 2-like [K12373; EC 3.2.1.52]
- HEXO1 (105977772): beta-hexosaminidase 1 [K12373; EC 3.2.1.52]

The pathway described above: Various types of N-glycan biosynthesis - Erythranthe guttata (spotted monkey flower)
KEGG pathway egt00513
Class: Metabolism > Glycan biosynthesis and metabolism

Modules complete in this genome
- N-glycosylation by oligosaccharyltransferase (M00072)
